A KEGG organism pathway
Organism: Pseudomonas lurida (Prokaryotes > Bacteria > other Gammaproteobacteria > Pseudomonas)
Derived from the reference map by orthology, which does not show that the pathway is active here.

Reactions:
- 2-(1,2-Epoxy-1,2-dihydrophenyl)acetyl-CoA <=> 2-Oxepin-2(3H)-ylideneacetyl-CoA (R09837, EC 5.3.3.18). Catalysed by 2-(1,2-epoxy-1,2-dihydrophenyl)acetyl-CoA isomerase: A7318_09770.
- 3-Oxo-5,6-dehydrosuberyl-CoA => 5-Carboxy-2-pentenoyl-CoA. 3-Oxo-5,6-dehydrosuberyl-CoA + CoA <=> 5-Carboxy-2-pentenoyl-CoA + Acetyl-CoA (R09839, EC 2.3.1.223). Catalysed by 2-(1,2-epoxy-1,2-dihydrophenyl)acetyl-CoA isomerase: A7318_09770.
- 5-Carboxy-2-pentenoyl-CoA => (3S)-3-Hydroxyadipyl-CoA. 5-Carboxy-2-pentenoyl-CoA + H2O <=> (3S)-3-Hydroxyadipyl-CoA (R06942, EC 4.2.1.17). Catalysed by enoyl-CoA hydratase: A7318_13320.
- Phenylpyruvate <=> L-Phenylalanine. L-Phenylalanine + 2-Oxoglutarate <=> Phenylpyruvate + L-Glutamate (R00694, EC 2.6.1.1, 2.6.1.57, 2.6.1.9). Catalysed by aspartate aminotransferase: A7318_19025; histidinol-phosphate aminotransferase: A7318_03860, A7318_07260, A7318_21680; aromatic-amino-acid transaminase: A7318_17870.
- D-Phenylalanine => Phenylpyruvate. D-Phenylalanine + H2O + Quinone <=> Phenylpyruvate + Ammonia + Hydroquinone (R01374, EC 1.4.5.1). Catalysed by D-amino-acid dehydrogenase: A7318_25350, A7318_26535.
- Phenylpyruvate => 2-Hydroxyphenylacetate. Phenylpyruvate + Oxygen <=> 2-Hydroxyphenylacetate + CO2 (R01372, EC 1.13.11.27). Catalysed by 4-hydroxyphenylpyruvate dioxygenase: A7318_13165.
- 2-Phenylacetamide => Phenylacetic acid. 2-Phenylacetamide + H2O <=> Phenylacetic acid + Ammonia (R02540, EC 3.5.1.4). Catalysed by amidase: A7318_06140, amiE (A7318_10490), A7318_12150, A7318_17645, A7318_20735.
- L-Phenylalanine => N-Acetyl-L-phenylalanine. Acetyl-CoA + L-Phenylalanine <=> CoA + N-Acetyl-L-phenylalanine (R00693, EC 2.3.1.53). Catalysed by L-phenylalanine/L-methionine N-acetyltransferase: A7318_13210.
- Phenethylamine <=> Phenylacetaldehyde. Phenethylamine + Oxygen + H2O <=> Phenylacetaldehyde + Ammonia + Hydrogen peroxide (R02613, EC 1.4.3.4). Catalysed by monoamine oxidase: A7318_17255.
- L-Phenylalanine => L-Tyrosine. Tetrahydrobiopterin + L-Phenylalanine + Oxygen <=> Dihydrobiopterin + L-Tyrosine + H2O (R01795, EC 1.14.16.1). Catalysed by phenylalanine-4-hydroxylase: A7318_19015.

The pathway described above: Phenylalanine metabolism - Pseudomonas lurida
KEGG pathway pfx00360
Class: Metabolism > Amino acid metabolism
